Organism: Sphaerosporella brunnea. Proteins placed by automatic annotation (unreviewed entries).

Other members. Genes: FN846DRAFT_9456 (A0A5J5EWA6)

Pathway: 7,8-dihydroneopterin triphosphate biosynthesis (cofactor biosynthesis) in Sphaerosporella brunnea.
